# Protein modification > phosphorylation > TKL protein kinase superfamily > MLK protein kinase families > protein kinase (MLK-I)

Organism: Magnolia biondii
Source: MapMan bin assignment (PLAZA 5.0)

Genes assigned to this bin (1):
- MBI07_g20447_MAGBIO

Identifier: 18.4.1.31.1
Parent bin: Protein modification > phosphorylation > TKL protein kinase superfamily > MLK protein kinase families
